A KEGG organism pathway
Organism: Drosophila grimshawi (Eukaryotes > Animals > Insects > Diptera)
The steps and any description are KEGG's general ones. This genome's genes are matched to them by orthology.

## Reaction sequence 1
Step 1: Propanoyl-CoA <=> Propenoyl-CoA. Electron-transferring flavoprotein + Propanoyl-CoA <=> Reduced electron-transferring flavoprotein + Propenoyl-CoA (R04432, EC 1.3.8.1). Catalysed by butyryl-CoA dehydrogenase: Arc42 (6567774), 6568364. Alternatively: Propanoyl-CoA + Oxygen <=> Propenoyl-CoA + Hydrogen peroxide (R12356, EC 1.3.3.6). Catalysed by acyl-CoA oxidase: 6559236, 6559386, Acox57D-d (6559387), 6559975, ACOX1 (6560814), Acox3 (6561650), 6564606, 6566992.
Step 2: Propenoyl-CoA <=> 3-Hydroxypropionyl-CoA. 3-Hydroxypropionyl-CoA <=> Propenoyl-CoA + H2O (R03045, EC 4.2.1.17). Catalysed by enoyl-CoA hydratase: Echs1 (6560501); enoyl-CoA hydratase / long-chain 3-hydroxyacyl-CoA dehydrogenase: Mtpalpha (6561593).
Step 3: 3-Hydroxypropionyl-CoA <=> 3-Hydroxypropanoate. 3-Hydroxypropanoate + CoA <=> 3-Hydroxypropionyl-CoA + H2O (R03158, EC 3.1.2.4). Catalysed by 3-hydroxyisobutyryl-CoA hydrolase: Hibch (6568518).
Step 4: 3-Hydroxypropanoate <=> 3-Oxopropanoate. 3-Hydroxypropanoate + NAD+ <=> 3-Oxopropanoate + NADH + H+ (R01608, EC 1.1.1.59). Catalysed by 3-hydroxyisobutyrate/3-hydroxypropionate dehydrogenase: 6559410.
Step 5: 3-Oxopropanoate => Acetyl-CoA. 3-Oxopropanoate + CoA + NAD+ <=> Acetyl-CoA + CO2 + NADH + H+ (R00705, EC 1.2.1.18, 1.2.1.27). Catalysed by malonate-semialdehyde dehydrogenase (acetylating) / methylmalonate-semialdehyde dehydrogenase: 6566291. Alternatively: 3-Oxopropanoate + CoA + NADP+ <=> Acetyl-CoA + CO2 + NADPH + H+ (R00706, EC 1.2.1.18). Catalysed by malonate-semialdehyde dehydrogenase (acetylating) / methylmalonate-semialdehyde dehydrogenase: 6566291.

## Reaction sequence 2
Step 1: Uracil <=> 5,6-Dihydrouracil. 5,6-Dihydrouracil + NADP+ <=> Uracil + NADPH + H+ (R00978, EC 1.3.1.2). Catalysed by dihydropyrimidine dehydrogenase (NADP+): su(r) (6569257).
Step 2: 5,6-Dihydrouracil <=> 3-Ureidopropionate. 5,6-Dihydrouracil + H2O <=> 3-Ureidopropionate (R02269, EC 3.5.2.2). Catalysed by dihydropyrimidinase: 6559217, 6559594, 6568135.
Step 3: 3-Ureidopropionate <=> beta-Alanine. 3-Ureidopropionate + H2O <=> beta-Alanine + CO2 + Ammonia (R00905, EC 3.5.1.6). Catalysed by beta-ureidopropionase: 6560435.
Step 4: New starting compound: Thymine => (R)-5,6-Dihydrothymine. (R)-5,6-Dihydrothymine + NADP+ <=> Thymine + NADPH + H+ (R01415, EC 1.3.1.2). Catalysed by dihydropyrimidine dehydrogenase (NADP+): su(r).
Step 5: (R)-5,6-Dihydrothymine => (R)-3-Ureidoisobutyrate. (R)-5,6-Dihydrothymine + H2O <=> (R)-3-Ureidoisobutyrate (R03055, EC 3.5.2.2). Catalysed by dihydropyrimidinase: 6559217, 6559594, 6568135.
Step 6: (R)-3-Ureidoisobutyrate => (R)-3-Amino-2-methylpropanoate. (R)-3-Ureidoisobutyrate + H2O <=> (R)-3-Amino-2-methylpropanoate + CO2 + Ammonia (R04666, EC 3.5.1.6). Catalysed by beta-ureidopropionase: 6560435.

## Further reactions
  beta-Alanine <=> 3-Oxopropanoate. beta-Alanine + 2-Oxoglutarate <=> 3-Oxopropanoate + L-Glutamate (R00908, EC 2.6.1.19). Catalysed by 4-aminobutyrate aminotransferase / (S)-3-amino-2-methylpropionate transaminase: Gabat (6558046).
  Carnosine => beta-Alanine + L-Histidine. Carnosine + H2O <=> beta-Alanine + L-Histidine (R01166, EC 3.4.13.18). Catalysed by cytosolic nonspecific dipeptidase: 122322429, Cndp2 (6559591), 6562652.
  L-Aspartate => beta-Alanine. L-Aspartate <=> beta-Alanine + CO2 (R00489, EC 4.1.1.11, 4.1.1.15). Catalysed by glutamate decarboxylase: Gad1 (6556448); sulfinoalanine decarboxylase / aspartate 1-decarboxylase: 6556588, black (6561489).
  3-Aminopropanal => beta-Alanine. 3-Aminopropanal + NAD+ + H2O <=> beta-Alanine + NADH + H+ (R00904, EC 1.2.1.3, 1.2.1.5). Catalysed by aldehyde dehydrogenase (NAD+): 6564138, 6566642, Aldh (6566864); aldehyde dehydrogenase (NAD(P)+): Aldh-III (6560624); aldehyde dehydrogenase family 7 member A1: Aldh7A1 (6558232).
  4-Aminobutyraldehyde => 4-Aminobutanoate. 4-Aminobutyraldehyde + NAD+ + H2O <=> 4-Aminobutanoate + NADH + H+ (R02549, EC 1.2.1.3). Catalysed by aldehyde dehydrogenase (NAD+): 6564138, 6566642, Aldh; aldehyde dehydrogenase family 7 member A1: Aldh7A1.

## Compounds on the reference map, across all species
Acetyl-CoA; L-Aspartate; Malonyl-CoA; beta-Alanine; Propanoyl-CoA; Uracil; L-Histidine; 3-Oxopropanoate; Spermidine; 4-Aminobutanoate; Malonate; Carnosine; 5,6-Dihydrouracil; 4-Aminobutyraldehyde; Spermine; Propynoate; Pantothenate; Propenoyl-CoA; 1,3-Diaminopropane; 3-Hydroxypropanoate; N-Acetyl-beta-alanine; beta-Alanyl-N(pi)-methyl-L-histidine; beta-Alanyl-CoA; 3-Ureidopropionate; D-4'-Phosphopantothenate; Quinolinate; beta-Alanyl-L-arginine; beta-Alanyl-L-lysine; 3-Aminopropanal; 3-Hydroxypropionyl-CoA; beta-Nitropropanoate; 3-Aminopropiononitrile

Name of this pathway: beta-Alanine metabolism - Drosophila grimshawi
KEGG pathway dgr00410
Class: Metabolism > Metabolism of other amino acids

## Modules complete in this genome
  Pyrimidine degradation, uracil => beta-alanine, thymine => 3-aminoisobutanoate (M00046)
  Malonate semialdehyde pathway, propanoyl-CoA => acetyl-CoA (M00013)

## Related pathways
  Fatty acid biosynthesis; Pyrimidine metabolism; Alanine, aspartate and glutamate metabolism; Arginine and proline metabolism; Propanoate metabolism; Pantothenate and CoA biosynthesis
